Organism: Equus caballus

Ligands in cell-cell communication lists:
- AGRP: listed by ConnectomeDB2025; inferred from the human pair; PMID 11461706
- ANGPTL4: listed by ConnectomeDB2025; inferred from the human pair; PMID 29017031
- CCL5 (C-C motif chemokine 5): listed by ConnectomeDB2025; inferred from the human pair; PMID 14637022
- CXCL8 (Interleukin-8): listed by ConnectomeDB2025; inferred from the human pair; PMID 12902511
- FGF2: listed by ConnectomeDB2025; inferred from the human pair; PMID 15226297, 16982797
- HGF: listed by ConnectomeDB2025; inferred from the human pair; PMID 11830493
- HMGB1 (High mobility group protein B1): listed by ConnectomeDB2025; inferred from the human pair; PMID 1369684
- MDK: listed by ConnectomeDB2025; inferred from the human pair; PMID 15226297, 9089390
- PTN: listed by ConnectomeDB2025; inferred from the human pair; PMID 15226297
- SCGB3A2: listed by ConnectomeDB2025; inferred from the human pair; PMID 30526845
- THBS1: listed by ConnectomeDB2025; inferred from the human pair; PMID 11257118
- TNFSF13: listed by ConnectomeDB2025; inferred from the human pair; PMID 15846369

Receptor: SDC1